# Cytoskeleton organisation > microtubular network > microtubule Tubulin heterodimer formation > gamma-Tubulin Ring Complex (gamma-TuRC) > component GCP3

Organism: Micromonas commoda
Source: MapMan bin assignment (PLAZA 5.0)

Genes assigned to this bin (1):
- MCO03G564

Identifier: 20.1.2.1.3
Parent bin: Cytoskeleton organisation > microtubular network > microtubule Tubulin heterodimer formation > gamma-Tubulin Ring Complex (gamma-TuRC)
